Pathway: Thiamine metabolism - Talpa occidentalis (Iberian mole)
KEGG pathway tod00730
Organism: Talpa occidentalis (Iberian mole) (Eukaryotes > Animals > Mammals > Eulipotyphla)
Derived from the reference map by orthology, which does not show that the pathway is active here.
Class: Metabolism > Metabolism of cofactors and vitamins

## Reactions
- Thiamin monophosphate => Thiamine. Thiamin monophosphate + H2O <=> Thiamine + Orthophosphate (R02135, EC 3.1.3.1, 3.1.3.2). Catalysed by alkaline phosphatase: ALPL (119235902), 119254881, 119254882, 119255210; low molecular weight phosphotyrosine protein phosphatase: ACP1 (119259598).
- Thiamine => Thiamin diphosphate. ATP + Thiamine <=> AMP + Thiamin diphosphate (R00619, EC 2.7.6.2). Catalysed by thiamine pyrophosphokinase: TPK1 (119248154).
- Thiamin diphosphate => Thiamin monophosphate. Thiamin diphosphate + H2O <=> Thiamin monophosphate + Orthophosphate (R00615, EC 3.6.1.15). Catalysed by nucleoside-triphosphatase: NTPCR (119244599).
- Thiamin triphosphate => Thiamin diphosphate. Thiamin triphosphate + H2O <=> Thiamin diphosphate + Orthophosphate (R00618, EC 3.6.1.28). Catalysed by thiamine-triphosphatase: THTPA (119238936).
- Thiamin diphosphate => Thiamin triphosphate. Thiamin diphosphate + ADP <=> Thiamin triphosphate + AMP (R11319, EC 2.7.4.3). Catalysed by adenylate kinase: AK1 (119230729), AK8 (119231231), AK2 (119235322), 119236450, AK5 (119236778), 119236785, AK7 (119239411), 119240632.
- [Enzyme]-cysteine + L-Cysteine => [Enzyme]-S-sulfanylcysteine. [Enzyme]-cysteine + L-Cysteine <=> [Enzyme]-S-sulfanylcysteine + L-Alanine (R07460, EC 2.8.1.7). Catalysed by cysteine desulfurase: NFS1 (119233569).
